Folate biosynthesis in Psychrobacter alimentarius PAMC 27889
Subsystem of EMBL GEMs Psychrobacter alimentarius PAMC 27889, a genome-scale metabolic model of Psychrobacter alimentarius PAMC 27889. It holds 3 reactions and 2 genes.
The model file names no subsystems; reactions are grouped by the subsystem or pathway that their identifiers have in BiGG, VMH, KEGG or MetaCyc, so a group may be only a fragment of its pathway.

1. Dihydroneopterin aldolase
   Dihydroneopterin => Glycolaldehyde + 2 Amino 4 hydroxy 6 hydroxymethyl 7 8 dihydropteridine  (cytosol)

2. Dihydropteroate synthase
   4-Aminobenzoate + 2 Amino 4 hydroxy 6 hydroxymethyl 7 8 dihydropteridine => Dihydropteroate + H2O  (cytosol)
   Genes: folP

3. PABB, EC 2.6.1.85
   Chorismate + Ammonium => 4-amino-4-deoxychorismate + H2O  (cytosol)
   Genes: A3K91_RS12225

Genes: folP, A3K91_RS12225